# Fluorobenzoate degradation - Aquaspirillum sp. LM1
KEGG pathway aql00364
Organism: Aquaspirillum sp. LM1 (Prokaryotes > Bacteria > Betaproteobacteria > Aquaspirillum)
The steps and any description are KEGG's general ones. This genome's genes are matched to them by orthology.
Only part of this genome's gene assignments is listed here.
Class: Metabolism > Xenobiotics biodegradation and metabolism

[Reactions]
  5-Fluoromuconolactone => 2-Maleylacetate. 5-Fluoromuconolactone + H2O <=> 2-Maleylacetate + Hydrofluoric acid (R08120, EC 3.1.1.45). Catalysed by carboxymethylenebutenolidase: BXU06_04790.
  4-Fluoromuconolactone => 2-Maleylacetate. 4-Fluoromuconolactone + H2O <=> 2-Maleylacetate + Hydrofluoric acid (R08121, EC 3.1.1.45). Catalysed by carboxymethylenebutenolidase: BXU06_04790.
